# Cornified envelope formation - Sphingopyxis terrae subsp. terrae
KEGG pathway ster04382
Organism: Sphingopyxis terrae subsp. terrae (Prokaryotes > Bacteria > Alphaproteobacteria > Sphingopyxis)
Derived from the reference map by orthology, which does not show that the pathway is active here.
Class: Organismal Systems > Development and regeneration

[Genes]
* AOA14_04790: 8-amino-7-oxononanoate synthase [K00654; EC 2.3.1.50]
* AOA14_10980: histidine ammonia-lyase [K01745; EC 4.3.1.3]
